Organism: Sorghum bicolor
Source: SorghumBicolorCyc table of 20230103 (computationally predicted pathway/genome database)

Reaction steps:
1. D-glucopyranose 6-phosphate => 1D-myo-inositol 3-monophosphate (EC 5.5.1.4)
   enzyme: inositol-3-phosphate synthase, encoded by Sobic.001G472800, Sobic.001G261416
2. 1D-myo-inositol 3-monophosphate + H2O => myo-inositol + phosphate (EC 3.1.3.25)
   no enzyme is linked to this step in the database

Genes (2): Sobic.001G472800, Sobic.001G261416

This is the pathway myo-inositol biosynthesis

Identifier: PWY-2301
Pathway class: Cyclitol Biosynthesis
Evidence in the reference record: computational

Summary (from the reference record of this pathway):
Inositol is the generic name for 1,2,3,4,5,6-cyclohexanehexol. Epimerization of the six hydroxyl groups results in nine stereoisomers. myo-Inositol is the physiologically most common tereoisomer and is abundantly (but not universally) distributed throughout much of the biological system. myo-Inositol is an essential polyol in eukaryotes, where its phospholipid derivative phosphatidylinositol (PI) is an important constituent of phospholipid membranes. PI is also cleaved by phospholipase C to generate inositol phosphate (IP) and diacyglycerol, both of which are central cell signalling molecules. In prokaryotes inositol is not as widely spread as in eukaryotes. While it is commonly found in archaebacteria, where its derivatives serve an important role in osmotic protection at high temperatures [PMID 12220406], it is absent (or present in very low amounts) from most eubacteria, with the exception of the Actinomycetales group, which includes the streptomycetes, corynebacteria and mycobacteria. In these organisms a phosphorylated inositol is an intermediate in the synthesis of a major thiol called mycothiol [PMID 11544359]. Mycothiol is important in maintaining the redox balance in the cell, in protection from oxidative stress, and in cysteine storage. In addition, the corynebacteria and mycobacteria produce several cell wall lipoglycans from PI. In these compounds the lipid moieties which are attached to the PI act as anchors in the cell envelope. PI-containing molecules have been shown to be essential for growth of the fast-growing species Mycobacterium smegmatis, as mutants lacking PI synthase are not viable [PMID 10889206]. In most other eubacteria inositol compounds (small soluble molecules or lipids) are undetected or represent very minor components. Earlier work found that various strains of Escherichia coli, Salmonella enterica enterica serovar Typhimurium and Pseudomonas sp. did not contain any PI [PMID 4552305, 844323]. Later work discovered readily measurable amounts of PI and PI synthase in Pseudomonas syringae, Pantoea agglomerans, and Ice+ strains of Escherichia coli (these are strains that promote ice-nucleation) [PMID 1848220]. However, phosphatidylinositol in these Escherichia coli strains represents less than 0.01% of total phospholipid in the cells [PMID 1848220]. In all myo-inositol-producing organisms studied to date myo-inositol is produced via dephosphorylation of L-myo-inositol 1-phosphate, which is generated from glucose 6-phosphate in a rate-limiting step by L-myo-inositol 1-phosphate synthase (MIPS).
